L-leucine biosynthesis in Zygosaccharomyces mellis

Class: Amino-acid biosynthesis. Proteins placed by automatic annotation (unreviewed entries).

Sub-pathway: L-leucine from 3-methyl-2-oxobutanoate
Step 2 of 4: 3-isopropylmalate dehydratase (EC 4.2.1.33). Genes: LEU1 (ZYGM_002942, A0A4C2EBZ6)
  (2R,3S)-3-isopropylmalate = (2S)-2-isopropylmalate [RHEA:32287]
Step 3 of 4: 3-isopropylmalate dehydrogenase (EC 1.1.1.85). Genes: LEU2 (ZYGM_003357, A0A4C2E4Z0)
  (2R,3S)-3-isopropylmalate + NAD(+) = 4-methyl-2-oxopentanoate + CO2 + NADH [RHEA:32271]
